DNA damage response > base excision repair (BER) > apurinic/apyrimidinic (AP) endonuclease activities > AP-endonuclease (APE2)
Capsicum annuum, MapMan bin assignment (PLAZA 5.0)

Identifier: 14.5.10.2
Parent bin: DNA damage response > base excision repair (BER) > apurinic/apyrimidinic (AP) endonuclease activities

Genes assigned to this bin (1):
- CAN.G1735.5
